Organism: Quercus lobata
Source: MapMan bin assignment (PLAZA 5.0)

Genes assigned to this bin (149):
- LOC115985262 (protein NRT1/ PTR FAMILY 8.2-like)
- LOC115990589 (Major facilitator superfamily protein)
- QL03p065820
- QL04p045334
- LOC115983283 (protein NRT1/ PTR FAMILY 5.10-like)
- QL09p048132
- QL03p066071
- QL01p043525
- QL04p045387
- QL03p054899
- QL11p039053
- QL11p005502
- QL04p007166
- QL11p005339
- QL04p045195
- QL04p070482
- QL10p065432
- LOC115995200 (protein NRT1/ PTR FAMILY 5.2-like)
- LOC115982939 (protein NRT1/ PTR FAMILY 2.13-like)
- LOC115988817 (protein NRT1/ PTR FAMILY 2.3-like)
- LOC115955729 (Major facilitator superfamily protein)
- LOC115988179 (protein NRT1/ PTR FAMILY 7.3-like)
- QL02p100126
- QL09p040918
- QL05p021451
- LOC115979166 (protein NRT1/ PTR FAMILY 4.6-like)
- QL01p036185
- QL10p003633
- LOC115983190 (protein NRT1/ PTR FAMILY 5.4-like)
- QL01p036389
- LOC115982937 (protein NRT1/ PTR FAMILY 2.13-like)
- QL04p017983
- LOC115975032 (protein NRT1/ PTR FAMILY 5.10-like)
- QL01p033779
- QL04p070486
- QL01p036401
- QL03p011240
- LOC115951975 (protein NRT1/ PTR FAMILY 5.5-like)
- QL01p033704
- LOC115975438 (protein NRT1/ PTR FAMILY 5.10-like)
- QL09p000526
- LOC115982933 (protein NRT1/ PTR FAMILY 2.13-like)
- QL07p047457
- LOC115951390 (Major facilitator superfamily protein)
- LOC115987556 (protein NRT1/ PTR FAMILY 5.10-like)
- LOC115988180 (protein NRT1/ PTR FAMILY 7.3-like)
- QL04p045275
- QL04p070472
- QL04p095684
- QL04p005008
- QL01p043523
- QL05p052099
- QL12p032203
- QL09p040915
- QL10p055867
- LOC115962553 (protein NRT1/ PTR FAMILY 2.11-like)
- LOC115977642 (protein NRT1/ PTR FAMILY 7.1)
- QL11p039054
- QL07p047464
- QL07p035978
- QL01p033709
- QL10p015093
- LOC115970499 (protein NRT1/ PTR FAMILY 1.2-like)
- LOC115974244 (protein NRT1/ PTR FAMILY 4.5-like)
- LOC115971407 (protein NRT1/ PTR FAMILY 1.2-like)
- QL04p045282
- LOC115957302 (protein NRT1/ PTR FAMILY 2.7-like)
- LOC115983282 (protein NRT1/ PTR FAMILY 5.10-like)
- QL04p018019
- QL04p017997
- LOC115953286 (protein NRT1/ PTR FAMILY 5.5-like)
- QL02p034643
- QL10p065609
- QL03p043600
- LOC115981741 (protein NRT1/ PTR FAMILY 8.3-like)
- QL01p036169
- LOC115975435 (protein NRT1/ PTR FAMILY 5.10-like)
- QL07p035967
- QL02p080342
- QL10p055804
- QL05p052132
- LOC115975436 (protein NRT1/ PTR FAMILY 5.10-like)
- QL01p036191
- QL02p088216
- LOC115985273 (protein NRT1/ PTR FAMILY 8.2-like)
- LOC115965585 (Major facilitator superfamily protein)
- QL12p025566
- LOC115956078 (Major facilitator superfamily protein)
- QL06p014817
- QL04p045402
- QL04p045036
- LOC115965825 (protein NRT1/ PTR FAMILY 2.11-like)
- LOC115964164 (protein NRT1/ PTR FAMILY 4.6)
- QL10p055780
- QL02p088232
- QL12p032123
- QL07p035998
- LOC115985283 (protein NRT1/ PTR FAMILY 8.2-like)
- LOC115981740 (protein NRT1/ PTR FAMILY 8.3-like)
- QL11p040339
- QL04p053318
- LOC115957306 (protein NRT1/ PTR FAMILY 2.6-like)
- LOC115983894 (protein NRT1/ PTR FAMILY 5.4-like)
- QL11p040343
- QL12p006707
- LOC115982019 (Major facilitator superfamily protein)
- LOC115972457 (protein NRT1/ PTR FAMILY 5.4-like)
- QL02p088237
- QL05p010685
- LOC115962536 (protein NRT1/ PTR FAMILY 5.10-like)
- QL04p017993
- LOC115955856 (protein NRT1/ PTR FAMILY 5.6-like)
- QL11p005396
- QL01p036319
- QL02p026269
- QL02p026285
- QL05p010672
- QL03p010985
- LOC115957356 (protein NRT1/ PTR FAMILY 2.6-like)
- QL04p045426
- QL11p005516
- QL02p078520
- LOC115975118 (protein NRT1/ PTR FAMILY 5.10-like)
- LOC115962741 (protein NRT1/ PTR FAMILY 2.11-like)
- LOC115983955 (protein NRT1/ PTR FAMILY 5.10-like)
- QL09p040953
- LOC115990153 (protein NRT1/ PTR FAMILY 1.2-like)
- LOC115957113 (protein NRT1/ PTR FAMILY 2.7-like)
- QL01p033795
- LOC115988056 (protein NRT1/ PTR FAMILY 5.10-like)
- QL12p032107
- QL01p036204
- QL10p015044
- QL04p017974
- LOC115975117 (protein NRT1/ PTR FAMILY 5.10-like)
- QL02p100121
- LOC115963887 (protein NRT1/ PTR FAMILY 3.1-like)
- QL04p045394
- QL01p051082
- LOC115987088 (protein NRT1/ PTR FAMILY 5.4-like)
- LOC115962740 (protein NRT1/ PTR FAMILY 2.11-like)
- QL01p036230
- LOC115975439 (protein NRT1/ PTR FAMILY 5.10-like)
- QL08p057078
- LOC115961049 (protein NRT1/ PTR FAMILY 4.3)
- LOC115972367 (protein NRT1/ PTR FAMILY 7.3-like)
- NRT1.1 (nitrate transporter 1.1)
- QL04p017960
- LOC115977649 (protein NRT1/ PTR FAMILY 4.3-like)

MapMan bin: Solute transport > carrier-mediated transport > MFS superfamily > anion transporter (NRT1/PTR)
Identifier: 24.2.2.9
Parent bin: Solute transport > carrier-mediated transport > MFS superfamily
